A KEGG organism pathway
Organism: Chitinophaga pinensis (Prokaryotes > Bacteria > Bacteroidota > Chitinophaga)
Genes are placed on KEGG's reference pathway by orthology. The organism may not use every step.

Reactions
* Penicillin => 6-Aminopenicillanate. Penicillin + H2O <=> Carboxylate + 6-Aminopenicillanate (R02170, EC 3.5.1.11). Catalysed by penicillin G amidase: Cpin_2999.
* Penicillin => Penicilloic acid. Penicillin + H2O <=> Penicilloic acid (R06363, EC 3.5.2.6). Catalysed by beta-lactamase class A: Cpin_1435.

Name of this pathway: Penicillin and cephalosporin biosynthesis - Chitinophaga pinensis
KEGG pathway cpi00311
Class: Metabolism > Biosynthesis of other secondary metabolites

Penicillins (Penams) and cephalosporins (cephems) are beta-lactam antibiotics containing 6-aminopenicillanate (6-APA) and 7-aminocephalosporanate (7-ACA) nuclei, respectively. 6-APA and 7-ACA are key intermediates for a variety of semisynthetic penicillin and cephalosporin derivatives. Penicillins are produced only by fungi, while cephalosporins (including cephamycins) are produced by fungi and bacteria. Both antibiotics are synthesized from L-2-aminoadipate, L-cysteine and L-valine through a common pathway. It starts with the condensation of these three amino acids by the non-ribosomal peptide synthetase to form the tripeptide delta-(L-2-aminoadipyl)-L-cysteinyl-D-valine (ACV). The linear ACV tripeptide is then converted to bicyclic isopenicillin N by isopenicillin N synthase, in which the beta-lactam ring is formed. Isopenicillin N is the branch point of penicillin and cephalosporin pathways.
